Polypeptide chain elongation in Flavobacterium bizetiae

Class: Protein biosynthesis. Proteins placed by automatic annotation (unreviewed entries).

Other members. Genes: efp (FLA105534_04572, A0A6J4GY65)
